Organism: Pseudoxanthomonas composti. Proteins placed by automatic annotation (unreviewed entries).

Sub-pathway: FMN from riboflavin (ATP route)
Step 1 of 1: riboflavin kinase (EC 2.7.1.26); FAD synthase (EC 2.7.7.2). Genes: EPA99_00415 (A0A4Q1JZK4)
  riboflavin + ATP = FMN + ADP + H(+) [RHEA:14357]
  FMN + ATP + H(+) = FAD + diphosphate [RHEA:17237]

Pathway: FMN biosynthesis (cofactor biosynthesis) in Pseudoxanthomonas composti.
